Cell cycle organisation > cytokinesis > cell-plate formation > SNARE cell-plate vesicle fusion complex
Ananas comosus, MapMan bin assignment (PLAZA 5.0)

Identifier: 13.4.2.3
Parent bin: Cell cycle organisation > cytokinesis > cell-plate formation
Child terms with annotated genes: Cell cycle organisation > cytokinesis > cell-plate formation > SNARE cell-plate vesicle fusion complex > Qa-SNARE component KNOLLE (1); Cell cycle organisation > cytokinesis > cell-plate formation > SNARE cell-plate vesicle fusion complex > Qc-SNARE component SYP71 (1); Cell cycle organisation > cytokinesis > cell-plate formation > SNARE cell-plate vesicle fusion complex > R-SNARE component VAMP721/VAMP722 (5)

Cell cycle organisation > cytokinesis > cell-plate formation > SNARE cell-plate vesicle fusion complex > Qa-SNARE component KNOLLE (1):
LOC109724005

Cell cycle organisation > cytokinesis > cell-plate formation > SNARE cell-plate vesicle fusion complex > Qc-SNARE component SYP71 (1):
Aco005962

Cell cycle organisation > cytokinesis > cell-plate formation > SNARE cell-plate vesicle fusion complex > R-SNARE component VAMP721/VAMP722 (5):
- Aco000655
- Aco004190
- Aco009642
- Aco025290
- Aco026241
